Cytoskeleton organisation > microtubular network > microtubule dynamics > microtubule growth pause state regulator (SPR2)
Brassica oleracea, MapMan bin assignment (PLAZA 5.0)

Identifier: 20.1.5.3
Parent bin: Cytoskeleton organisation > microtubular network > microtubule dynamics

Genes assigned to this bin (2):
- BolC1t02254H
- BolC5t32049H
